EMBL GEMs Caballeronia glathei DSM 50014: Folate Metabolism
Organism: Caballeronia glathei DSM 50014
12 reactions and 19 genes.
The model file names no subsystems; reactions are grouped by the subsystem or pathway that their identifiers have in BiGG, VMH, KEGG or MetaCyc, so a group may be only a fragment of its pathway.

1. Dihydrofolate reductase
   7,8-Dihydrofolate + NADP+ <-> NADPH + Folate  (cytosol)
   Genes: WP_035925509.1

2. Glycolaldehyde dehydrogenase, EC 1.2.1.21
   Glycolaldehyde + H2O + NAD+ -> Glycolate + 2 H+ + NADH  (cytosol)
   Genes: WP_035930992.1 or WP_035937615.1 or WP_035942097.1 or WP_081868290.1

3. 2-amino-4-hydroxy-6-hydroxymethyldihydropteridine diphosphokinase
   ATP + 2 Amino 4 hydroxy 6 hydroxymethyl 7 8 dihydropteridine -> AMP + H+ + 2 Amino 4 hydroxy 6 hydroxymethyl 7 8 dihydropteridine diphosphate  (cytosol)
   Genes: WP_035941076.1

4. Dihydropteroate synthase, EC 2.5.1.15
   4-Aminobenzoate + 2 Amino 4 hydroxy 6 hydroxymethyl 7 8 dihydropteridine diphosphate -> Dihydropteroate + Diphosphate  (cytosol)
   Genes: WP_081868021.1

5. Aminomethyltransferase, EC 2.1.2.10
   5-Formyltetrahydrofolate + H+ -> H2O + 5,10-Methenyltetrahydrofolate  (cytosol)
   Genes: WP_075584199.1

6. Methenyltetrahydrofolate cyclohydrolase, EC 3.5.4.9
   H2O + 5,10-Methenyltetrahydrofolate <-> 10-Formyltetrahydrofolate + H+  (cytosol)
   Genes: WP_035938212.1

7. Formyltetrahydrofolate deformylase, EC 3.5.1.10
   10-Formyltetrahydrofolate + H2O -> Formate + H+ + 5,6,7,8-Tetrahydrofolate  (cytosol)
   Genes: WP_035929235.1 or WP_035937821.1 or WP_035941291.1

8. Glycine Cleavage System, EC 2.1.2.10
   Glycine + NAD+ + 5,6,7,8-Tetrahydrofolate -> CO2 + 5,10-Methylenetetrahydrofolate + NADH + Ammonium  (cytosol)
   Genes: WP_035934024.1 and WP_035937187.1 and WP_035937189.1 and WP_035937190.1

9. Methylenetetrahydrofolate dehydrogenase (NADP), EC 1.5.1.5
   5,10-Methylenetetrahydrofolate + NADP+ <-> 5,10-Methenyltetrahydrofolate + NADPH  (cytosol)
   Genes: WP_035938212.1

10. Tetrahydrofolate aminomethyltransferase, EC 2.1.2.10
   H2O + 5,10-Methenyltetrahydrofolate -> 5-Formyltetrahydrofolate + H+  (cytosol)
   Genes: WP_035927111.1

11. Methylenetetrahydrofolate dehydrogenase  NAD, EC 1.5.1.15
   5,10-Methylenetetrahydrofolate + NAD+ -> 5,10-Methenyltetrahydrofolate + NADH  (cytosol)
   Genes: WP_035927597.1

12. 5 10 methylenetetrahydrofolatereductase  NADPH, EC 1.5.1.20
   2 H+ + 5,10-Methylenetetrahydrofolate + NADPH -> 5-Methyltetrahydrofolate + NADP+  (cytosol)
   Genes: WP_035924980.1